Succinyl-CoA degradation in Papilio xuthus

Class: Ketone metabolism. Proteins placed by automatic annotation (unreviewed entries).

Sub-pathway: acetoacetyl-CoA from succinyl-CoA
Step 1 of 1: 3-oxoacid CoA-transferase (EC 2.8.3.5). Genes: RR46_10964 (A0A194PXU1)
  a 3-oxo acid + succinyl-CoA = a 3-oxoacyl-CoA + succinate [RHEA:24564]
